# RNA polymerase - Rhodococcus koreensis
KEGG pathway rko03020
Organism: Rhodococcus koreensis (Prokaryotes > Bacteria > Actinomycetota > Rhodococcus)
The steps and any description are KEGG's general ones. This genome's genes are matched to them by orthology.
Class: Genetic Information Processing > Transcription

Genes
JWS14_10035: DNA-directed RNA polymerase subunit beta [K03043; EC 2.7.7.6]
JWS14_10030: DNA-directed RNA polymerase subunit beta' [K03046; EC 2.7.7.6]
JWS14_33535: DNA-directed RNA polymerase subunit alpha [K03040; EC 2.7.7.6]
JWS14_37460: DNA-directed RNA polymerase subunit omega [K03060; EC 2.7.7.6]
